Organism: Aegilops tauschii
Source: PlantRegMap
Method: promoter scan with the factor's binding motif, no further support

Genes with the motif in their promoter (409):
F775_43783, F775_16998, F775_19713, EPlATAG00000002196, F775_05346, F775_43512, F775_23654, F775_05242, F775_08369, F775_14133, F775_04402, F775_01641, F775_13939, F775_05941, F775_12947, F775_13800, F775_00573, F775_28898, F775_17599, F775_23282, F775_21044, F775_25458, EPlATAG00000001363, F775_23002, F775_18310,
F775_16639, F775_13869, F775_15644, F775_00218, F775_00835, EPlATAG00000000599, F775_12425, F775_03361, EPlATAG00000002002, F775_43116, F775_04933, F775_06064, F775_25364, F775_17248, F775_28754, F775_09646, F775_05488, F775_28772, F775_01223, EPlATAG00000002684, F775_28039, EPlATAG00000001747, F775_24559, F775_16224, EPlATAG00000000783,
F775_09243, F775_13705, F775_12667, F775_27596, F775_12694, F775_28749, F775_43275, F775_29089, F775_19066, F775_31388, F775_03332, F775_08295, F775_11591, F775_13747, F775_25086, F775_07598, F775_13663, F775_30078, F775_43303, F775_12567, F775_43853, F775_15431, F775_05006, F775_18114, F775_17849,
EPlATAG00000001427, F775_22033, F775_00828, F775_14510, F775_16182, F775_08134, F775_26785, F775_23216, F775_33192, F775_28169, F775_03420, F775_20597, F775_05031, F775_11478, EPlATAG00000001698, F775_31148, F775_00486, EPlATAG00000001904, F775_17173, F775_18186, F775_11846, F775_04090, F775_15768, F775_21769, F775_12185,
F775_09443, F775_22678, F775_13757, F775_04478, F775_24766, F775_19044, F775_20406, F775_01339, F775_23111, F775_05718, F775_15427, F775_42797, F775_00590, F775_52280, F775_15478, F775_02273, F775_22214, EPlATAG00000002657, F775_16442, F775_19867, F775_29282, F775_19931, F775_19118, F775_29202, F775_05848,
F775_02084, F775_22823, F775_43851, F775_07622, F775_06146, F775_52585, F775_10176, F775_12109, F775_08656, F775_43529, F775_28978, EPlATAG00000002922, F775_12788, F775_14838, F775_20116, F775_05997, EPlATAG00000001453, F775_07546, F775_24537, F775_26804, F775_30318, F775_18187, F775_27343, EPlATAG00000000784, F775_20953,
F775_29101, F775_29511, F775_29182, F775_22262, F775_21297, F775_00377, F775_16609, EPlATAG00000001038, EPlATAG00000001678, F775_23863, F775_27878, F775_33281, F775_23937, F775_11734, EPlATAG00000000305, F775_32848, F775_06014, F775_17222, F775_01202, F775_20260, EPlATAG00000010080, EPlATAG00000010037, F775_18461, F775_02725, F775_16547,
F775_29745, F775_25025, F775_08950, F775_25349, F775_43740, F775_25817, F775_29636, F775_21088, F775_25463, F775_21364, F775_27049, F775_14953, F775_12861, F775_28453, F775_24161, F775_01117, EPlATAG00000001732, F775_00340, EPlATAG00000002514, F775_22213, F775_33106, F775_04700, F775_18161, F775_32270, F775_02711,
F775_14552, F775_24679, F775_25369, F775_03841, F775_16111, F775_16559, F775_23192, EPlATAG00000000660, F775_05522, F775_02962, F775_12568, F775_24395, F775_19878, F775_29556, EPlATAG00000001199, F775_24353, F775_12622, F775_11674, F775_17317, F775_06062, F775_42393, F775_05252, F775_18821, F775_21370, F775_25029,
F775_19012, EPlATAG00000001101, F775_30743, F775_30309, F775_03457, F775_31762, F775_00051, F775_05875, F775_12796, F775_05541, F775_19662, F775_23031, F775_13786, EPlATAG00000001000, F775_13796, F775_06212, F775_43912, EPlATAG00000002574, F775_26579, EPlATAG00000000313, F775_09873, F775_32264, F775_21087, F775_29856, F775_18239,
F775_05670, F775_09550, F775_05264, F775_05542, F775_02559, F775_05523, EPlATAG00000000751, F775_26775, EPlATAG00000000389, F775_16025, F775_01749, F775_43203, F775_52651, F775_28839, F775_20033, EPlATAG00000000306, F775_17604, F775_18205, F775_25958, F775_12208, F775_32274, F775_14773, F775_19395, F775_28767, F775_05934,
F775_31805, F775_18030, F775_04381, F775_28434, F775_23415, F775_12494, F775_18089, F775_29516, F775_09839, F775_13924, F775_09057, F775_44096, F775_24814, F775_28819, EPlATAG00000000612, F775_06460, F775_16662, F775_21936, F775_12277, F775_43028, F775_31739, F775_02571, F775_21514, F775_01269, F775_03887,
F775_29720, F775_20803, EPlATAG00000001726, F775_09339, F775_22863, F775_17688, F775_23707, F775_03229, F775_03100, F775_04653, F775_09410, F775_32996, F775_29612, F775_08569, F775_30424, F775_12282, F775_13922, F775_19358, F775_09466, F775_10830, F775_21893, F775_07895, F775_06170, F775_19434, EPlATAG00000000644,
F775_16126, F775_02464, F775_09678, F775_30187, F775_09637, F775_07061, F775_00673, EPlATAG00000002723, F775_25362, F775_01686, F775_23882, F775_15866, F775_16124, F775_27958, F775_07890, F775_15225, F775_16369, F775_04196, F775_25571, F775_28449, F775_29129, F775_25669, F775_02185, F775_04432, F775_27368,
F775_11504, F775_26519, F775_11019, F775_17918, EPlATAG00000000037, F775_24894, EPlATAG00000001316, F775_14113, F775_32331, F775_17631, F775_16638, F775_13037, F775_09134, F775_13010, F775_26942, F775_03603, F775_17628, F775_20029, F775_17976, EPlATAG00000000666, F775_16375, F775_09561, F775_12000, F775_03289, F775_15482,
EPlATAG00000002195, F775_03921, F775_17678, F775_16680, F775_04422, F775_15693, F775_06472, F775_28510, F775_00426, F775_06899, F775_14013, F775_21338, F775_17421, F775_23057, F775_00685, EPlATAG00000000561, F775_27416, F775_32971, F775_25703, F775_31922, EPlATAG00000000130, F775_20481, F775_17321, F775_26362, F775_14306,
F775_17562, F775_28370, F775_13716, EPlATAG00000001592, F775_07569, F775_12876, F775_04674, EPlATAG00000000627, EPlATAG00000002245

Regulon: F775_20020 targets
